A KEGG organism pathway
Organism: Campylobacter lari RM2100 (Prokaryotes > Bacteria > Campylobacterota > Campylobacter)
Derived from the reference map by orthology, which does not show that the pathway is active here.

Reactions
  L-Aspartate => 4-Phospho-L-aspartate. ATP + L-Aspartate <=> ADP + 4-Phospho-L-aspartate (R00480, EC 2.7.2.4). Catalysed by aspartate kinase: lysC (CLA_0669).
  Sulfate => Adenylyl sulfate. ATP + Sulfate <=> Diphosphate + Adenylyl sulfate (R00529, EC 2.7.7.4). Catalysed by sulfate adenylyltransferase: sat (CLA_0243).
  Pyruvate + L-Aspartate 4-semialdehyde => (2S,4S)-4-Hydroxy-2,3,4,5-tetrahydrodipicolinate. L-Aspartate 4-semialdehyde + Pyruvate <=> (2S,4S)-4-Hydroxy-2,3,4,5-tetrahydrodipicolinate + H2O (R10147, EC 4.3.3.7). Catalysed by 4-hydroxy-tetrahydrodipicolinate synthase: dapA (CLA_0626).
  (2S,4S)-4-Hydroxy-2,3,4,5-tetrahydrodipicolinate => 2,3,4,5-Tetrahydrodipicolinate. 2,3,4,5-Tetrahydrodipicolinate + NAD+ + H2O <=> (2S,4S)-4-Hydroxy-2,3,4,5-tetrahydrodipicolinate + NADH + H+ (R04198, EC 1.17.1.8). Catalysed by 4-hydroxy-tetrahydrodipicolinate reductase: dapB (CLA_1408).
  (2S,4S)-4-Hydroxy-2,3,4,5-tetrahydrodipicolinate => 2,3,4,5-Tetrahydrodipicolinate. 2,3,4,5-Tetrahydrodipicolinate + NADP+ + H2O <=> (2S,4S)-4-Hydroxy-2,3,4,5-tetrahydrodipicolinate + NADPH + H+ (R04199, EC 1.17.1.8). Catalysed by 4-hydroxy-tetrahydrodipicolinate reductase: dapB.

Other genes on the map
  asd (CLA_0527): aspartate-semialdehyde dehydrogenase [K00133; EC 1.2.1.11]

The pathway described above: Monobactam biosynthesis - Campylobacter lari RM2100
KEGG pathway cla00261
Class: Metabolism > Biosynthesis of other secondary metabolites
